A KEGG organism pathway
Organism: Shewanella vesiculosa (Prokaryotes > Bacteria > other Gammaproteobacteria > Shewanella)
The steps and any description are KEGG's general ones. This genome's genes are matched to them by orthology.
Only part of this genome's gene assignments is listed here.

[Reactions]
  D-Fructose => D-Fructose 6-phosphate. ATP + D-Fructose <=> ADP + D-Fructose 6-phosphate (R00760, EC 2.7.1.4). Catalysed by fructokinase: KDH10_000872, KDH10_003136.
  D-Fructose 1,6-bisphosphate => D-Fructose 6-phosphate. D-Fructose 1,6-bisphosphate + H2O <=> D-Fructose 6-phosphate + Orthophosphate (R00762, EC 3.1.3.11). Catalysed by fructose-1,6-bisphosphatase I: KDH10_002494.
  D-Fructose 1,6-bisphosphate <=> D-Glyceraldehyde 3-phosphate. D-Fructose 1,6-bisphosphate <=> Glycerone phosphate + D-Glyceraldehyde 3-phosphate (R01068, EC 4.1.2.13). Catalysed by fructose-bisphosphate aldolase, class II: KDH10_003864.
  D-Glyceraldehyde 3-phosphate <=> Glycerone phosphate (R01015, EC 5.3.1.1). Catalysed by triosephosphate isomerase (TIM): KDH10_001986.
  D-Fructose 1-phosphate <=> Glycerone phosphate + D-Glyceraldehyde (R02568, EC 4.1.2.13). Catalysed by fructose-bisphosphate aldolase, class II: KDH10_003864.
  Fructan => D-Fructose. Fructan(n+1) + H2O <=> D-Fructose + Fructan(n) (R00879, EC 3.2.1.80). Catalysed by fructan beta-fructosidase: KDH10_001156.
  D-Mannitol 1-phosphate <=> Mannitol. D-Mannitol 1-phosphate + H2O <=> Mannitol + Orthophosphate (R02167, EC 3.1.3.22). Catalysed by mannitol-1-/sugar-/sorbitol-6-/2-deoxyglucose-6-phosphatase: hxpB (KDH10_003384).

The pathway described above: Fructose and mannose metabolism - Shewanella vesiculosa
KEGG pathway svm00051
Class: Metabolism > Carbohydrate metabolism
